Organism: Micromonospora rhizosphaerae. Proteins placed by automatic annotation (unreviewed entries).

Member: glycerol-3-phosphate dehydrogenase [NAD(P)(+)] (EC 1.1.1.94); glycerol-3-phosphate dehydrogenase (NAD(+)) (EC 1.1.1.8). Genes: gpsA (GA0070624_2241, A0A1C6RVR5)
  sn-glycerol 3-phosphate + NAD(+) = dihydroxyacetone phosphate + NADH + H(+) [RHEA:11092]
  sn-glycerol 3-phosphate + NADP(+) = dihydroxyacetone phosphate + NADPH + H(+) [RHEA:11096]

Pathway: glycerophospholipid metabolism (membrane lipid metabolism) in Micromonospora rhizosphaerae.
